MapMan bin: Enzyme classification > EC_3 hydrolases
Species: Carpinus fangiana
Database: MapMan bin assignment (PLAZA 5.0)
Identifier: 50.3
Parent bin: Enzyme classification
Child terms with annotated genes: Enzyme classification > EC_3 hydrolases > EC_3.1 hydrolase acting on ester bond (14); Enzyme classification > EC_3 hydrolases > EC_3.2 glycosylase (137); Enzyme classification > EC_3 hydrolases > EC_3.3 hydrolase acting on ether bond (1); Enzyme classification > EC_3 hydrolases > EC_3.4 hydrolase acting on peptide bond (peptidase) (15); Enzyme classification > EC_3 hydrolases > EC_3.5 hydrolase acting on carbon-nitrogen bond, other than peptide bond (7); Enzyme classification > EC_3 hydrolases > EC_3.6 hydrolase acting on acid anhydride (13)

Enzyme classification > EC_3 hydrolases > EC_3.1 hydrolase acting on ester bond (14):
- Cfa000370
- Cfa003289
- Cfa005570
- Cfa005745
- Cfa011644
- Cfa016039
- Cfa016779
- Cfa018584
- Cfa021448
- Cfa022097
- Cfa023902
- Cfa024974
- Cfa025595
- Cfa025906

Enzyme classification > EC_3 hydrolases > EC_3.2 glycosylase (137):
Cfa023588, Cfa008245, Cfa022226, Cfa003012, Cfa014262, Cfa009689, Cfa021792, Cfa014261, Cfa006214, Cfa020645, Cfa020863, Cfa020861, Cfa012657, Cfa017817, Cfa003162, Cfa016765, Cfa012798, Cfa006737, Cfa004118, Cfa011650, Cfa012877, Cfa027182, Cfa010391, Cfa009817, Cfa009681,
Cfa005878, Cfa020289, Cfa023510, Cfa009677, Cfa023573, Cfa009678, Cfa022227, Cfa022793, Cfa006227, Cfa005009, Cfa005116, Cfa021968, Cfa006989, Cfa024714, Cfa024289, Cfa023586, Cfa014263, Cfa010463, Cfa011056, Cfa001970, Cfa018603, Cfa013235, Cfa014320, Cfa002964, Cfa023688,
Cfa006319, Cfa019692, Cfa009494, Cfa011649, Cfa004868, Cfa023739, Cfa016287, Cfa015334, Cfa011506, Cfa003889, Cfa011964, Cfa026510, Cfa016763, Cfa002898, Cfa006215, Cfa014260, Cfa012188, Cfa011071, Cfa012625, Cfa023983, Cfa016433, Cfa020642, Cfa018808, Cfa000750, Cfa012927,
Cfa000011, Cfa003415, Cfa005391, Cfa016288, Cfa012883, Cfa006738, Cfa005864, Cfa009168, Cfa015338, Cfa014264, Cfa009680, Cfa012471, Cfa020757, Cfa011478, Cfa011651, Cfa001996, Cfa018853, Cfa009816, Cfa010567, Cfa014265, Cfa015635, Cfa018667, Cfa018566, Cfa016879, Cfa019690,
Cfa012469, Cfa024856, Cfa020539, Cfa013082, Cfa006758, Cfa024135, Cfa000937, Cfa002773, Cfa018146, Cfa003395, Cfa017670, Cfa007408, Cfa001473, Cfa020247, Cfa016759, Cfa009815, Cfa009679, Cfa023511, Cfa010464, Cfa005923, Cfa009169, Cfa016760, Cfa024907, Cfa003014, Cfa011757,
Cfa008505, Cfa008359, Cfa003013, Cfa027060, Cfa008506, Cfa010305, Cfa016289, Cfa016764, Cfa015700, Cfa023407, Cfa009683, Cfa026131

Enzyme classification > EC_3 hydrolases > EC_3.3 hydrolase acting on ether bond (1):
- Cfa026536

Enzyme classification > EC_3 hydrolases > EC_3.4 hydrolase acting on peptide bond (peptidase) (15):
Cfa000616, Cfa001644, Cfa003958, Cfa006592, Cfa007902, Cfa008199, Cfa008401, Cfa013559, Cfa014028, Cfa022847, Cfa024682, Cfa025217, Cfa025531, Cfa025771, Cfa025785

Enzyme classification > EC_3 hydrolases > EC_3.5 hydrolase acting on carbon-nitrogen bond, other than peptide bond (7):
- Cfa026308
- Cfa023222
- Cfa004793
- Cfa022699
- Cfa024978
- Cfa021703
- Cfa015997

Enzyme classification > EC_3 hydrolases > EC_3.6 hydrolase acting on acid anhydride (13):
Cfa019167, Cfa019287, Cfa019231, Cfa008682, Cfa010335, Cfa000940, Cfa001693, Cfa003346, Cfa014723, Cfa010248, Cfa010368, Cfa025779, Cfa024488
